# Efferocytosis - Ostrea edulis (European flat oyster)
KEGG pathway oed04148
Organism: Ostrea edulis (European flat oyster) (Eukaryotes > Animals > other Protostomes > Mollusks)
Genes are placed on KEGG's reference pathway by orthology. The organism may not use every step.
Class: Cellular Processes > Transport and catabolism

Interactions and regulation (reference wiring, genes placed by orthology)
* Key: -> activation, -| inhibition, => induced expression, =| repressed expression, --- binding, -+- dissociation, ..> indirect effect, -/- lost interaction, ... state change.
* 125678412 [CASP3]/130051608 [CASP3] -> 125668438 [XKR4_6_7]
* 125678412 [CASP3]/130051608 [CASP3] -| 125679789 [DRS2]/125657739 [ATP11]
* 125668438 [XKR4_6_7] ... Phosphatidylserine
* Phosphatidylserine --- 125646130 [MFGE8]; 125653817 [STAB2]
* 125653817 [STAB2] --- 125683284 [GULP1]
* 125683284 [GULP1] -> 125651278 [RAC1] group (125651278 [RAC1], 125651780 [RAC1], 125652368 [RAC1], 125658009 [RAC1], 125675700 [RAC1], 125683492 [RAC1])
* 125651278 [RAC1] group -> 125668577 [ABCA1]/125670919 [ABCA1]
* 125679789 [DRS2]/125657739 [ATP11] --- 125648347 [TMEM30]
* 125679789 [DRS2]/125657739 [ATP11] ... Phosphatidylserine
* Sphingosine 1-phosphate --- 125656211 [S1PR1]/130053675 [S1PR1]
* 125673186 [ANO5]/125678770 [ANO7] ... Phosphatidylserine
* 125671763 [CALR] --- 125678471 [LRP1]
* 125678471 [LRP1] --- 125683284 [GULP1]
* 125663602 [ITGB3]/125665626 [ITGB3]/125678016 [ITGB3] --- 125670532 [PTK2]
* 125653208 [MEGF10_11]/125661172 [MEGF10_11]/125662114 [MEGF10_11] --- 125683284 [GULP1]
* 125650565 [MAP2K1] phosphorylates 125658343 [ERK]
* 125658343 [ERK] => 125678677 [PTGS2]; 125655997 [ATP2A] (indirect effect)
* 125678677 [PTGS2] -> Prostaglandin E2 (indirect effect)
* Prostaglandin E2 -> 125651200 [PTGER4] group (125651200 [PTGER4], 125651287 [PTGER4], 125653853 [PTGER4], 125653857 [PTGER4], 125656268 [PTGER4], 125658357 [PTGER4], 125658368 [PTGER4], 125658378 [PTGER4], 125662617 [PTGER4], 125662740 [PTGER4], 125664014 [PTGER4], 125664019 [PTGER4], 125664288 [PTGER4], 125664289 [PTGER4], 125664290 [PTGER4], 125664603 [PTGER4], 125668553 [PTGER4], 125668563 [PTGER4], 125668565 [PTGER4], 125668566 [PTGER4], 125668567 [PTGER4], 125668568 [PTGER4], 125668569 [PTGER4], 125668579 [PTGER4], 125668580 [PTGER4], 125668957 [PTGER4], 125669043 [PTGER4], 125669232 [PTGER4], 125669441 [PTGER4], 125669600 [PTGER4], 125670215 [PTGER4], 125671138 [PTGER4], 125671238 [PTGER4], 125672335 [PTGER4], 125672337 [PTGER4], 125672338 [PTGER4], 125672341 [PTGER4], 125673434 [PTGER4], 125676749 [PTGER4])
* 125655997 [ATP2A] -| 125670618 [CAMK2] (indirect effect)
* 125670618 [CAMK2] phosphorylates 125657219 [P38]
* 125657219 [P38] phosphorylates 125657118 [MAPKAPK2]
* 125657118 [MAPKAPK2] ... 125650846 [ALOX5] group (125650846 [ALOX5], 125652902 [ALOX5], 125652924 [ALOX5], 125652925 [ALOX5], 125681975 [ALOX5], 130054742 [ALOX5]) (phosphorylation)
* 125646137 [CRK] -> 125654289 [DOCK1]/125660039 [DOCK1] (binding/association)
* 125654289 [DOCK1]/125660039 [DOCK1] -> 125651278 [RAC1] group
* 125683712 [ELMO1] --- 125654289 [DOCK1]/125660039 [DOCK1]
* 125678362 [RAB5B] --- 125648358 [VPS3] group (125648358 [VPS3], 125680529 [VPS8], 125646293 [VPS11], 125645921 [VPS16], 125645583 [VPS18], 125663909 [VPS33A])
* S-Adenosyl-L-methionine -> 125670395 [DNMT3]
* 125670395 [DNMT3] -| 125658405 [DUSP2S] group (125658405 [DUSP2S], 125659282 [DUSP2S], 125673040 [DUSP2S], 130048355 [DUSP2S]) (indirect effect)
* 125658405 [DUSP2S] group -| 125658343 [ERK]
* NAD+ -> 125670662 [SIRT1]
* 125670662 [SIRT1] -> 125680926 [PBX1]
* 125678996 [PQLC2] ... L-Arginine
* 125646293 [VPS11] group (125646293 [VPS11], 125645921 [VPS16], 125645583 [VPS18], 125663909 [VPS33A], 125650599 [VPS39], 125666232 [VPS41]) --- 125654866 [RAB7A]
* 125648673 [LIPA]/125680858 [LIPA] -> 125666730 [NR1H3]; 125683453 [NR1C2]/125645785 [NR1C3]
* 125666730 [NR1H3] => 125668577 [ABCA1]/125670919 [ABCA1]
* 125660951 [LYPLA3] -> 125683453 [NR1C2]/125645785 [NR1C3]
* 125645785 [NR1C3] --- 125678130 [RXRA]/125681002 [RXRA]
* 125645785 [NR1C3] => 125646130 [MFGE8]

Genes
* 125678412: caspase-7-like [K02187; EC 3.4.22.56]
* 130051608: caspase-7-like isoform X1 [K02187; EC 3.4.22.56]
* 125650197: caspase-3-like isoform X1 [K04397; EC 3.4.22.60]
* 125654376: caspase-7-like [K04397; EC 3.4.22.60]
* 125666892: caspase-3-like isoform X1 [K04397; EC 3.4.22.60]
* 125670527: caspase-3-like [K04397; EC 3.4.22.60]
* 125671564: caspase-3-like isoform X1 [K04397; EC 3.4.22.60]
* 125680488: caspase-3-like [K04397; EC 3.4.22.60]
* 130047926: caspase-3-like [K04397; EC 3.4.22.60]
* 125668494: sphingosine kinase 2-like isoform X1 [K04718; EC 2.7.1.91]
* 125656211: adenosine receptor A1-like [K04288]
* 130053675: melanocyte-stimulating hormone receptor-like [K04288]
* 125672180: 85/88 kDa calcium-independent phospholipase A2-like [K16343; EC 3.1.1.4]
* 125668577: phospholipid-transporting ATPase ABCA1-like isoform X1 [K05641]
* 125670919: phospholipid-transporting ATPase ABCA1-like [K05641]
* 125668371: ADAM 17-like protease [K06059; EC 3.4.24.86]
* 125680934: ADAM 17-like protease [K06059; EC 3.4.24.86]
* 125681006: ADAM 17-like protease [K06059; EC 3.4.24.86]
* 125681301: ADAM 17-like protease [K06059; EC 3.4.24.86]
* 125651171: disintegrin and metalloproteinase domain-containing protein 10-like [K06704; EC 3.4.24.81]
* 125660929: disintegrin and metalloproteinase domain-containing protein 10-like isoform X1 [K06704; EC 3.4.24.81]
* 125660930: disintegrin and metalloproteinase domain-containing protein 10-like [K06704; EC 3.4.24.81]
* 125662187: disintegrin and metalloproteinase domain-containing protein 10-like [K06704; EC 3.4.24.81]
* 125650730: hypoxia-inducible factor 1-alpha-like [K08268]
* 125652872: aryl hydrocarbon receptor nuclear translocator homolog [K09097]
* 125658343: mitogen-activated protein kinase 1-like [K04371; EC 2.7.11.24]
* 125645785: ecdysone-induced protein 78C-like [K08530]
* 125678130: retinoic acid receptor RXR-alpha-B-like isoform X2 [K08524]
* 125681002: retinoic acid receptor RXR-like isoform X1 [K08524]
* 125646130: lactadherin-like isoform X1 [K17253]
* 125650565: dual specificity mitogen-activated protein kinase kinase 1-like isoform X1 [K04368; EC 2.7.12.2]
* 125678677: prostaglandin G/H synthase 2-like [K11987; EC 1.14.99.1]
* 125651200: prostaglandin E2 receptor EP4 subtype-like [K04261]
* 125651287: prostaglandin E2 receptor EP4 subtype-like [K04261]
* 125653853: prostaglandin E2 receptor EP4 subtype-like isoform X1 [K04261]
* 125653857: prostaglandin E2 receptor EP4 subtype-like [K04261]
* 125656268: prostaglandin E2 receptor EP4 subtype-like [K04261]
* 125658357: prostaglandin E2 receptor EP4 subtype-like [K04261]
* 125658368: prostaglandin E2 receptor EP4 subtype-like [K04261]
* 125658378: prostaglandin E2 receptor EP4 subtype-like isoform X1 [K04261]
* 125662617: prostaglandin E2 receptor EP4 subtype-like [K04261]
* 125662740: prostaglandin E2 receptor EP4 subtype-like isoform X1 [K04261]
* 125664014: prostaglandin E2 receptor EP4 subtype-like isoform X1 [K04261]
* 125664019: prostaglandin E2 receptor EP4 subtype-like isoform X1 [K04261]
* 125664288: prostaglandin E2 receptor EP4 subtype-like [K04261]
* 125664289: prostaglandin E2 receptor EP4 subtype-like [K04261]
* 125664290: prostaglandin E2 receptor EP4 subtype-like [K04261]
* 125664603: prostaglandin E2 receptor EP4 subtype-like [K04261]
* 125668553: prostaglandin E2 receptor EP4 subtype-like isoform X2 [K04261]
* 125668563: prostaglandin E2 receptor EP2 subtype-like [K04261]
* 125668565: prostaglandin E2 receptor EP4 subtype-like [K04261]
* 125668566: prostaglandin E2 receptor EP4 subtype-like [K04261]
* 125668567: prostaglandin E2 receptor EP4 subtype-like [K04261]
* 125668568: prostaglandin E2 receptor EP4 subtype-like [K04261]
* 125668569: prostaglandin E2 receptor EP4 subtype-like [K04261]
* 125668579: prostaglandin E2 receptor EP4 subtype-like [K04261]
* 125668580: prostaglandin E2 receptor EP4 subtype-like [K04261]
* 125668957: prostaglandin E2 receptor EP4 subtype-like [K04261]
* 125669043: prostaglandin E2 receptor EP4 subtype-like isoform X1 [K04261]
* 125669232: thromboxane A2 receptor-like [K04261]
* 125669441: prostaglandin E2 receptor EP4 subtype-like isoform X1 [K04261]
* 125669600: prostaglandin E2 receptor EP4 subtype-like [K04261]
* 125670215: prostaglandin E2 receptor EP4 subtype-like [K04261]
* 125671138: prostaglandin E2 receptor EP4 subtype-like [K04261]
* 125671238: prostaglandin E2 receptor EP4 subtype-like [K04261]
* 125672335: thromboxane A2 receptor-like [K04261]
* 125672337: prostaglandin E2 receptor EP4 subtype-like [K04261]
* 125672338: prostaglandin E2 receptor EP4 subtype-like [K04261]
* 125672341: prostaglandin E2 receptor EP4 subtype-like [K04261]
* 125673434: prostaglandin E2 receptor EP4 subtype-like [K04261]
* 125676749: prostaglandin E2 receptor EP4 subtype-like [K04261]
* 125670395: DNA (cytosine-5)-methyltransferase 3B-like [K17398; EC 2.1.1.37]
* 125655997: calcium-transporting ATPase sarcoplasmic/endoplasmic reticulum type-like isoform X4 [K05853; EC 7.2.2.10]
* 125670618: calcium/calmodulin-dependent protein kinase type II delta chain-like isoform X1 [K04515; EC 2.7.11.17]
* 125657219: mitogen-activated protein kinase 14-like isoform X1 [K04441; EC 2.7.11.24]
* 125657118: MAP kinase-activated protein kinase 2-like isoform X1 [K04443; EC 2.7.11.1]
* 125650846: allene oxide synthase-lipoxygenase protein [K00461; EC 1.13.11.34]
* 125652902: allene oxide synthase-lipoxygenase protein-like isoform X1 [K00461; EC 1.13.11.34]
* 125652924: polyunsaturated fatty acid 5-lipoxygenase-like [K00461; EC 1.13.11.34]
* 125652925: allene oxide synthase-lipoxygenase protein-like [K00461; EC 1.13.11.34]
* 125681975: polyunsaturated fatty acid 5-lipoxygenase-like isoform X1 [K00461; EC 1.13.11.34]
* 130054742: allene oxide synthase-lipoxygenase protein-like [K00461; EC 1.13.11.34]
* 125658405: dual specificity protein phosphatase 4-like [K04459; EC 3.1.3.16, 3.1.3.48]
* 125659282: dual specificity protein phosphatase 4-like [K04459; EC 3.1.3.16, 3.1.3.48]
* 125673040: mucin-17-like isoform X1 [K04459; EC 3.1.3.16, 3.1.3.48]
* 130048355: dual specificity protein phosphatase 7-like [K04459; EC 3.1.3.16, 3.1.3.48]
* 125673186: anoctamin-4-like isoform X1 [K19480]
* 125678770: anoctamin-7-like isoform X1 [K19501]
* 125668438: XK-related protein 6-like [K26811]
* 125679789: probable phospholipid-transporting ATPase IA isoform X1 [K14802; EC 7.6.2.1]
* 125657739: phospholipid-transporting ATPase IF-like isoform X1 [K26934; EC 7.6.2.1]
* 125648347: cell cycle control protein 50A-like isoform X1 [K26935]
* 125663602: integrin beta-6-like [K06493]
* 125665626: integrin beta-3-like isoform X1 [K06493]
* 125678016: integrin beta-3-like isoform X1 [K06493]
* 125653817: stabilin-2-like [K19013]
* 125670532: focal adhesion kinase 1-like isoform X1 [K05725; EC 2.7.10.2]
* 125646137: adapter molecule Crk-like [K04438]
* 125683712: engulfment and cell motility protein 1-like isoform X2 [K12366]
* 125654289: dedicator of cytokinesis protein 3-like isoform X1 [K13708]
* 125660039: dedicator of cytokinesis protein 1-like isoform X1 [K13708]
* 125651278: uncharacterized protein LOC125651278 [K04392]
* 125651780: rho-related protein racL-like [K04392]
* 125652368: rho-related protein racL-like [K04392]
* 125658009: ras-related C3 botulinum toxin substrate 2-like isoform X1 [K04392]
* 125675700: ras-related protein Rac1-like [K04392]
* 125683492: ras-related protein ced-10-like isoform X1 [K04392]
* 125671763: calreticulin-like [K08057]
* 125678471: low-density lipoprotein receptor-related protein 1-like isoform X1 [K04550]
* 125653208: multiple epidermal growth factor-like domains protein 10 [K24068]
* 125661172: multiple epidermal growth factor-like domains protein 11 isoform X1 [K24068]
* 125662114: multiple epidermal growth factor-like domains protein 11 isoform X1 [K24068]
* 125683284: PTB domain-containing engulfment adapter protein 1-like isoform X1 [K23285]
* 125678362: ras-related protein Rab-5C-like [K07888]
* 125648358: transforming growth factor-beta receptor-associated protein 1-like [K20177]
* 125680529: vacuolar protein sorting-associated protein 8 homolog isoform X2 [K20178]
* 125646293: vacuolar protein sorting-associated protein 11 homolog [K20179]
* 125645921: vacuolar protein sorting-associated protein 16 homolog [K20180]
* 125645583: vacuolar protein sorting-associated protein 18 homolog isoform X2 [K20181]
* 125663909: vacuolar protein sorting-associated protein 33A-like isoform X1 [K20182]
* 125679605: ras-related protein Rab-14 [K07881]
* 125650599: vam6/Vps39-like protein [K20183]
* 125666232: vacuolar protein sorting-associated protein 41 homolog isoform X1 [K20184]
* 125654866: ras-related protein rab7 [K07897; EC 3.6.5.2]
* 125678996: lysosomal amino acid transporter 1 homolog isoform X1 [K23678]
* 125650739: arginase, hepatic-like isoform X1 [K01476; EC 3.5.3.1]
* 125668758: ornithine decarboxylase-like [K01581; EC 4.1.1.17]
* 125651997: cholesterol 25-hydroxylase-like protein 1, member 2 [K10223; EC 1.14.99.38]
* 125669443: cholesterol 25-hydroxylase-like [K10223; EC 1.14.99.38]
* 125666730: oxysterols receptor LXR-alpha-like isoform X1 [K08536]
* 125649343: carnitine O-palmitoyltransferase 1, liver isoform-like isoform X2 [K08765; EC 2.3.1.21]
* 125661658: carnitine O-palmitoyltransferase 1, liver isoform-like isoform X1 [K08765; EC 2.3.1.21]
* 125677729: carnitine O-palmitoyltransferase 1, liver isoform-like isoform X1 [K08765; EC 2.3.1.21]
* 125677300: cytochrome b-c1 complex subunit Rieske, mitochondrial-like [K00411; EC 7.1.1.8]
* 125670662: NAD-dependent protein deacetylase sirtuin-1-like isoform X1 [K11411; EC 2.3.1.286]
* 125680926: pre-B-cell leukemia transcription factor 1-like isoform X7 [K09355]
* 125648673: lysosomal acid lipase/cholesteryl ester hydrolase-like [K01052; EC 3.1.1.13]
* 125680858: lysosomal acid lipase/cholesteryl ester hydrolase-like isoform X1 [K01052; EC 3.1.1.13]
* 125660951: phospholipase A2 group XV-like isoform X1 [K06129; EC 3.1.1.5]
* 125683453: peroxisome proliferator-activated receptor delta-like [K04504]
* 125662502: glucose transporter type 1-like [K07299]
* 125662698: solute carrier family 2, facilitated glucose transporter member 1-like isoform X1 [K07299]
* 125660661: monocarboxylate transporter 2-like [K08179]
* 125681461: tyrosine-protein phosphatase non-receptor type 11-like isoform X1 [K07293; EC 3.1.3.48]
